Organism: Candidatus Glomeribacter gigasporarum BEG34. Proteins placed by automatic annotation (unreviewed entries).

Member: glycine hydroxymethyltransferase (EC 2.1.2.1). Genes: glyA (CAGGBEG34_280052, G2JAA6)
  (6R)-5,10-methylene-5,6,7,8-tetrahydrofolate + glycine + H2O = (6S)-5,6,7,8-tetrahydrofolate + L-serine [RHEA:15481]
Member: methylenetetrahydrofolate dehydrogenase (NADP(+)) (EC 1.5.1.5); methenyltetrahydrofolate cyclohydrolase (EC 3.5.4.9). Genes: folD (CAGGBEG34_200055, G2J8F8)
  (6R)-5,10-methylene-5,6,7,8-tetrahydrofolate + NADP(+) = (6R)-5,10-methenyltetrahydrofolate + NADPH [RHEA:22812]
  (6R)-5,10-methenyltetrahydrofolate + H2O = (6R)-10-formyltetrahydrofolate + H(+) [RHEA:23700]

Pathway: tetrahydrofolate interconversion (one-carbon metabolism) in Candidatus Glomeribacter gigasporarum BEG34.
